Transferases: transferring sulfur-containing groups (EC 2.8) in the metabolic network rhea_SALTY of Salmonella typhimurium (strain LT2 / SGSC1412 / ATCC 700720)

- thiosulfate sulfurtransferase: thiosulfate + hydrogen cyanide <=> thiocyanate + 2 H(+) + sulfite [generic compartment 1]. Genes: glpE. EC 2.8.1.1
- L-carnitine CoA-transferase: (R)-carnitine + crotonobetainyl-CoA <=> (R)-carnitinyl-CoA + crotonobetaine [generic compartment 1]. Genes: caiB. EC 2.8.3.21
- lipoyl synthase: 2 oxidized [2Fe-2S]-[ferredoxin] + [[Fe-S] cluster scaffold protein carrying a second [4Fe-4S](2+) cluster] + N(6)-octanoyl-L-lysyl-[protein] + 2 S-adenosyl-L-methionine <=> 2 reduced [2Fe-2S]-[ferredoxin] + N(6)-[(R)-dihydrolipoyl]-L-lysyl-[protein] + [[Fe-S] cluster scaffold protein] + 2 5'-deoxyadenosine + 2 hydrogen sulfide + 4 Fe(3+) + 2 L-methionine [generic compartment 1]. Genes: lipA. EC 2.8.1.8
- biotin synthase: (4R,5S)-dethiobiotin + 2 reduced [2Fe-2S]-[ferredoxin] + (sulfur carrier)-SH + 2 S-adenosyl-L-methionine <=> 2 oxidized [2Fe-2S]-[ferredoxin] + (sulfur carrier)-H + 2 5'-deoxyadenosine + biotin + 2 L-methionine [generic compartment 1]. Genes: bioB. EC 2.8.1.6
- tRNA uracil 4-sulfurtransferase: 2 oxidized [2Fe-2S]-[ferredoxin] + [ThiI sulfur-carrier protein]-L-cysteine + a 4-thiouridine in tRNA + diphosphate + AMP <=> 2 reduced [2Fe-2S]-[ferredoxin] + [ThiI sulfur-carrier protein]-S-sulfanyl-L-cysteine + a uridine in tRNA + ATP [generic compartment 1]. Genes: thiI. EC 2.8.1.4
- thiazole synthase: [ThiS sulfur-carrier protein]-C-terminal Gly-Gly + 2-[(2R,5Z)-2-carboxy-4-methylthiazol-5(2H)-ylidene]ethyl phosphate + 2 H2O <=> [ThiS sulfur-carrier protein]-C-terminal-Gly-aminoethanethioate + 2-iminoacetate + 1-deoxy-D-xylulose 5-phosphate [generic compartment 1]. Genes: thiG. EC 2.8.1.10
- molybdopterin synthase: 2 [molybdopterin-synthase sulfur-carrier protein]-C-terminal Gly-Gly + molybdopterin <=> cyclic pyranopterin phosphate + 2 [molybdopterin-synthase sulfur-carrier protein]-C-terminal-Gly-aminoethanethioate + H2O [generic compartment 1]. Genes: moaE. EC 2.8.1.12
- tRNA-2-methylthio-N(6)-dimethylallyladenosine synthase: N(6)-dimethylallyladenosine(37) in tRNA + (sulfur carrier)-SH + AH2 + 2 S-adenosyl-L-methionine <=> 2-methylsulfanyl-N(6)-dimethylallyladenosine(37) in tRNA + (sulfur carrier)-H + S-adenosyl-L-homocysteine + 5'-deoxyadenosine + A + L-methionine [generic compartment 1]. Genes: miaB. EC 2.8.4.3
- [ribosomal protein uS12] (aspartate(89)-C(3))-methylthiotransferase: 3-methylsulfanyl-L-aspartate(89)-[ribosomal protein uS12]-hydrogen + (sulfur carrier)-H + S-adenosyl-L-homocysteine + 5'-deoxyadenosine + A + L-methionine <=> L-aspartate(89)-[ribosomal protein uS12]-hydrogen + (sulfur carrier)-SH + AH2 + 2 S-adenosyl-L-methionine [generic compartment 1]. Genes: yliG. EC 2.8.4.4
- cysteine desulfurase: (sulfur carrier)-SH + L-alanine <=> (sulfur carrier)-H + L-cysteine [generic compartment 1]. Genes: nifS or sufS. EC 2.8.1.7
- tRNA-uridine 2-sulfurtransferase: L-cysteinyl-[protein] + 2-thiouridine(34) in tRNA + diphosphate + AMP + A <=> S-sulfanyl-L-cysteinyl-[protein] + uridine(34) in tRNA + AH2 + ATP [generic compartment 1]. Genes: trmU. EC 2.8.1.13
- L-carnitine CoA-transferase: (R)-carnitine + 4-(trimethylamino)butanoyl-CoA <=> (R)-carnitinyl-CoA + 4-(trimethylamino)butanoate [generic compartment 1]. Genes: caiB. EC 2.8.3.21
